UDP-alpha-D-glucuronate biosynthesis in Haloquadratum walsbyi DSM 16790

Class: Nucleotide-sugar biosynthesis. Proteins placed by automatic annotation (unreviewed entries).

Sub-pathway: UDP-alpha-D-glucuronate from UDP-alpha-D-glucose
Step 1 of 1: UDP-glucose 6-dehydrogenase (EC 1.1.1.22). Genes: aglM (HQ_2680A, Q18GV4)
  UDP-alpha-D-glucose + 2 NAD(+) + H2O = UDP-alpha-D-glucuronate + 2 NADH + 3 H(+) [RHEA:23596]
